Regulon: Eucgr.F02715 targets
Species: Eucalyptus grandis
Database: PlantRegMap
Method: promoter scan with the factor's binding motif, no further support

Genes with the motif in their promoter (329):
Eucgr.B00537, Eucgr.I02255, Eucgr.E01544, Eucgr.L00019, Eucgr.F01571, Eucgr.B02593, Eucgr.K03310, Eucgr.G01200, Eucgr.A02641, Eucgr.K00837, Eucgr.H00065, Eucgr.C01185, Eucgr.I00108, Eucgr.K02056, Eucgr.C02271, Eucgr.F00055, Eucgr.K01824, Eucgr.K01287, Eucgr.F00594, Eucgr.F01736, Eucgr.G00340, Eucgr.H01400, Eucgr.G01198, Eucgr.I01685, Eucgr.B02357,
Eucgr.H04426, Eucgr.D02364, Eucgr.K02641, Eucgr.K02018, Eucgr.D02477, Eucgr.K02070, Eucgr.D02315, Eucgr.H00403, Eucgr.F00205, Eucgr.D01736, Eucgr.A00668, Eucgr.G00544, Eucgr.L01905, Eucgr.I01683, Eucgr.F03746, Eucgr.F00002, Eucgr.J01031, Eucgr.D01141, Eucgr.A02455, Eucgr.F02701, Eucgr.A00672, Eucgr.B01495, Eucgr.H03628, Eucgr.D02595, Eucgr.C03679,
Eucgr.K00326, Eucgr.H00640, Eucgr.A00334, Eucgr.K01365, Eucgr.B03295, Eucgr.C01224, Eucgr.K01765, Eucgr.K01868, Eucgr.C03669, Eucgr.K03498, Eucgr.C03717, Eucgr.A01445, Eucgr.C03942, Eucgr.G00570, Eucgr.A00197, Eucgr.C00157, Eucgr.I01313, Eucgr.L02102, Eucgr.B00033, Eucgr.B02682, Eucgr.L03400, Eucgr.E00039, Eucgr.K03425, Eucgr.C00189, Eucgr.G01929,
Eucgr.I01153, Eucgr.B02992, Eucgr.F00592, Eucgr.C03917, Eucgr.L02840, Eucgr.K00680, Eucgr.L02187, Eucgr.H04068, Eucgr.J01195, Eucgr.E02895, Eucgr.K03574, Eucgr.H03632, Eucgr.F03013, Eucgr.E03167, Eucgr.K02658, Eucgr.H05138, Eucgr.I01341, Eucgr.J00340, Eucgr.K02840, Eucgr.F01615, Eucgr.K01253, Eucgr.E00694, Eucgr.H01130, Eucgr.C03938, Eucgr.D02573,
Eucgr.G02441, Eucgr.I00320, Eucgr.J00415, Eucgr.H02504, Eucgr.C04234, Eucgr.H03199, Eucgr.H02811, Eucgr.C02080, Eucgr.G02642, Eucgr.H04149, Eucgr.J02516, Eucgr.J01973, Eucgr.L01241, Eucgr.K02682, Eucgr.J00484, Eucgr.D01731, Eucgr.C00184, Eucgr.H02551, Eucgr.G03094, Eucgr.G03419, Eucgr.I02626, Eucgr.J01871, Eucgr.C02427, Eucgr.K01827, Eucgr.I01136,
Eucgr.H01180, Eucgr.C03671, Eucgr.K01469, Eucgr.C00387, Eucgr.L02737, Eucgr.E03146, Eucgr.K02288, Eucgr.F01994, Eucgr.L01950, Eucgr.C00226, Eucgr.F03195, Eucgr.C01966, Eucgr.A02368, Eucgr.H04643, Eucgr.J02619, Eucgr.B02370, Eucgr.E03249, Eucgr.C03678, Eucgr.B01995, Eucgr.I01783, Eucgr.C01319, Eucgr.E02958, Eucgr.C03993, Eucgr.K01835, Eucgr.I00378,
Eucgr.D02438, Eucgr.K02709, Eucgr.J01701, Eucgr.E03148, Eucgr.G00517, Eucgr.H01285, Eucgr.I01687, Eucgr.F00400, Eucgr.D00423, Eucgr.F03259, Eucgr.J00625, Eucgr.A01715, Eucgr.J02718, Eucgr.J01968, Eucgr.B03483, Eucgr.A02119, Eucgr.E01246, Eucgr.H02930, Eucgr.B03027, Eucgr.G00780, Eucgr.G03275, Eucgr.J00333, Eucgr.I01546, Eucgr.A02615, Eucgr.B00329,
Eucgr.H03453, Eucgr.K00442, Eucgr.G02325, Eucgr.F03804, Eucgr.C00482, Eucgr.H01021, Eucgr.J01196, Eucgr.E04191, Eucgr.K00279, Eucgr.E03910, Eucgr.K03292, Eucgr.L03571, Eucgr.H04930, Eucgr.F00498, Eucgr.G02952, Eucgr.G02975, Eucgr.E00506, Eucgr.K01803, Eucgr.G02534, Eucgr.I02432, Eucgr.D00379, Eucgr.E00540, Eucgr.A00908, Eucgr.I00255, Eucgr.J00712,
Eucgr.B00327, Eucgr.E03677, Eucgr.F02829, Eucgr.K01524, Eucgr.C01534, Eucgr.H00015, Eucgr.F02215, Eucgr.G00515, Eucgr.H02605, Eucgr.H04548, Eucgr.C03675, Eucgr.F02565, Eucgr.J00691, Eucgr.J01963, Eucgr.J03035, Eucgr.H03866, Eucgr.E03913, Eucgr.J02303, Eucgr.C00954, Eucgr.A02130, Eucgr.E03398, Eucgr.C01981, Eucgr.E01707, Eucgr.C03516, Eucgr.E03892,
Eucgr.L02316, Eucgr.H02464, Eucgr.K03309, Eucgr.F00181, Eucgr.H01147, Eucgr.G02374, Eucgr.I01918, Eucgr.E02950, Eucgr.D00419, Eucgr.D01601, Eucgr.G00651, Eucgr.C03697, Eucgr.A02458, Eucgr.L01867, Eucgr.C00921, Eucgr.G00512, Eucgr.I01509, Eucgr.C04293, Eucgr.E02401, Eucgr.F01885, Eucgr.K01749, Eucgr.C01264, Eucgr.K01462, Eucgr.E02053, Eucgr.B03094,
Eucgr.C01282, Eucgr.H00290, Eucgr.B00335, Eucgr.E03341, Eucgr.C01988, Eucgr.F01739, Eucgr.A02341, Eucgr.I02362, Eucgr.C01920, Eucgr.F01538, Eucgr.J02049, Eucgr.H02919, Eucgr.E01747, Eucgr.D00910, Eucgr.C02323, Eucgr.H04719, Eucgr.C00176, Eucgr.F04060, Eucgr.J03117, Eucgr.H03018, Eucgr.G00409, Eucgr.C00856, Eucgr.G00941, Eucgr.L02239, Eucgr.A00390,
Eucgr.K00300, Eucgr.F00143, Eucgr.G01580, Eucgr.G01195, Eucgr.K01467, Eucgr.I00482, Eucgr.F01227, Eucgr.F04114, Eucgr.J02387, Eucgr.J00704, Eucgr.G02196, Eucgr.I01133, Eucgr.H03623, Eucgr.I01218, Eucgr.B02181, Eucgr.B03859, Eucgr.H00779, Eucgr.F02599, Eucgr.F01516, Eucgr.C00225, Eucgr.G00887, Eucgr.F04274, Eucgr.E02344, Eucgr.B01715, Eucgr.F03850,
Eucgr.F03305, Eucgr.E03429, Eucgr.F00686, Eucgr.I01562, Eucgr.A02457, Eucgr.J00256, Eucgr.H03763, Eucgr.B03225, Eucgr.F01539, Eucgr.E03074, Eucgr.K01525, Eucgr.A01891, Eucgr.E02652, Eucgr.B00102, Eucgr.B00300, Eucgr.G00281, Eucgr.H04399, Eucgr.J03072, Eucgr.H03519, Eucgr.B00063, Eucgr.A02853, Eucgr.L02718, Eucgr.K00960, Eucgr.F01537, Eucgr.K03158,
Eucgr.G02691, Eucgr.L01139, Eucgr.A02250, Eucgr.I01681
